A KEGG organism pathway
Organism: Lactobacillus kefiranofaciens subsp. kefiranofaciens (Prokaryotes > Bacteria > Bacilli > Lactobacillus)
Genes are placed on KEGG's reference pathway by orthology. The organism may not use every step.

[Genes]
- racD (WANG_1355): Aspartate racemase [K01779; EC 5.1.1.13]

Name of this pathway: Nonribosomal peptide structures - Lactobacillus kefiranofaciens subsp. kefiranofaciens
KEGG pathway lke01054
Class: Metabolism > Metabolism of terpenoids and polyketides
